7,8-dihydroneopterin triphosphate biosynthesis in Acetonema longum DSM 6540

Class: Cofactor biosynthesis. Proteins placed by automatic annotation (unreviewed entries).

Sub-pathway: 7,8-dihydroneopterin triphosphate from GTP
Step 1 of 1: GTP cyclohydrolase I (EC 3.5.4.16). Genes: folE2 (ALO_20607, F7NPS4)
  GTP + H2O = 7,8-dihydroneopterin 3'-triphosphate + formate + H(+) [RHEA:17473]
